# External stimuli response > pathogen > defense mechanisms > WRKY33-dependent plant immunity > transcription factor (WRKY33)

Organism: Helianthus annuus
Source: MapMan bin assignment (PLAZA 5.0)

Genes assigned to this bin (3):
- HanXRQChr01g0012241
- HanXRQChr08g0228641
- HanXRQChr16g0509771

Identifier: 26.9.3.3.1
Parent bin: External stimuli response > pathogen > defense mechanisms > WRKY33-dependent plant immunity
